# Steroid degradation - Providencia huaxiensis
KEGG pathway prq00984
Organism: Providencia huaxiensis (Prokaryotes > Bacteria > Enterobacteria > Providencia)
Derived from the reference map by orthology, which does not show that the pathway is active here.
Class: Metabolism > Xenobiotics biodegradation and metabolism

Reactions
- 3-[(3aS,4S,5R,7aS)-5-Hydroxy-7a-methyl-1-oxooctahydro-1H-inden-4-yl]-3-oxopropanoyl-CoA => Acetyl-CoA + (3aS,4S,5R,7aS)-5-Hydroxy-7a-methyl-1-oxooctahydro-1H-indene-4-carboxyl-CoA. 3-[(3aS,4S,5R,7aS)-5-Hydroxy-7a-methyl-1-oxooctahydro-1H-inden-4-yl]-3-oxopropanoyl-CoA + CoA <=> (3aS,4S,5R,7aS)-5-Hydroxy-7a-methyl-1-oxooctahydro-1H-indene-4-carboxyl-CoA + Acetyl-CoA (R13479, EC 2.3.1.16). Catalysed by acetyl-CoA acyltransferase: fadI (CYG50_02430), fadA (CYG50_13160).
- 9-Carboxy-6-methyl-3,7-dioxononanoyl-CoA => Acetyl-CoA + 7-Carboxy-4-methyl-5-oxoheptanoyl-CoA. 9-Carboxy-6-methyl-3,7-dioxononanoyl-CoA + CoA <=> 7-Carboxy-4-methyl-5-oxoheptanoyl-CoA + Acetyl-CoA (R13483, EC 2.3.1.16). Catalysed by acetyl-CoA acyltransferase: fadI, fadA.
- 3,24-Dioxocholest-4-en-26-oyl-CoA => Propanoyl-CoA + 3-Oxochol-4-en-24-oyl-CoA. 3,24-Dioxocholest-4-en-26-oyl-CoA + CoA <=> 3-Oxochol-4-en-24-oyl-CoA + Propanoyl-CoA (R13467, EC 2.3.1.16). Catalysed by acetyl-CoA acyltransferase: fadI, fadA.
- 3,22-Dioxochol-4-en-24-oyl-CoA => Acetyl-CoA + 3-Oxopregnene-20-carboxyl-CoA. 3,22-Dioxochol-4-en-24-oyl-CoA + CoA <=> 3-Oxopregnene-20-carboxyl-CoA + Acetyl-CoA (R13471, EC 2.3.1.16). Catalysed by acetyl-CoA acyltransferase: fadI, fadA.
